Lysine biosynthesis in Erythrobacter litoralis HTCC2594

Genome GCF_000013005.1 (Alphaproteobacteria); 11 of 12 orthologous groups present.

- MetL1, Aspartate kinase (COG0527; EC 2.7.2.4): EL2594_RS14315 (WP_041685394.1, 426 aa)
  L-aspartate + ATP = 4-phospho-L-aspartate + ADP
- Asd, Aspartate-semialdehyde dehydrogenase (COG0136; EC 1.2.1.11): EL2594_RS07350 (WP_011414412.1, 341 aa)
  L-aspartate 4-semialdehyde + phosphate + NADP(+) = 4-phospho-L-aspartate + NADPH + H(+)
- DapA, 4-hydroxy-tetrahydrodipicolinate synthase (COG0329; EC 4.3.3.7): EL2594_RS07685 (WP_011414478.1, 293 aa)
  L-aspartate 4-semialdehyde + pyruvate = (2S,4S)-4-hydroxy-2,3,4,5-tetrahydrodipicolinate + H2O + H(+)
- DapB, 4-hydroxy-tetrahydrodipicolinate reductase (COG0289; EC 1.17.1.8): EL2594_RS10450 (WP_011415036.1, 242 aa)
  (1) (S)-2,3,4,5-tetrahydrodipicolinate + NAD(+) + H2O = (2S,4S)-4-hydroxy-2,3,4,5-tetrahydrodipicolinate + NADH + H(+). (2) (S)-2,3,4,5-tetrahydrodipicolinate + NADP(+) + H2O = (2S,4S)-4-hydroxy-2,3,4,5-tetrahydrodipicolinate + NADPH + H(+)
- DapD, Tetrahydrodipicolinate N-succinyltransferase (COG2171; EC 2.3.1.117): EL2594_RS09510 (WP_011414848.1, 273 aa)
  (S)-2,3,4,5-tetrahydrodipicolinate + succinyl-CoA + H2O = (S)-2-succinylamino-6-oxoheptanedioate + CoA
- AbgB, N-acetyldiaminopimelate deacetylase (COG1473; EC 3.5.1.47): EL2594_RS05235 (WP_011413985.1, 442 aa), EL2594_RS13680 (WP_011415693.1, 473 aa)
  N-acetyl-(2S,6S)-2,6-diaminopimelate + H2O = (2S,6S)-2,6-diaminopimelate + acetate
- DapF, Diaminopimelate epimerase (COG0253; EC 5.1.1.7): EL2594_RS03880 (WP_011413751.1, 269 aa)
  (2S,6S)-2,6-diaminopimelate = meso-2,6-diaminopimelate
- LysA, Diaminopimelate decarboxylase (COG0019; EC 4.1.1.20): EL2594_RS01995 (WP_011413373.1, 420 aa), EL2594_RS04675 (WP_011413874.1, 415 aa), EL2594_RS04690 (WP_011413877.1, 400 aa), EL2594_RS06790 (WP_011414301.1, 420 aa)
  meso-2,6-diaminopimelate + H(+) = L-lysine + CO2
- ARO8, 2-aminoadipate aminotransferase (COG1167; EC 2.6.1.39): EL2594_RS04070 (WP_011413790.1, 299 aa)
  L-2-aminoadipate + 2-oxoglutarate = 2-oxoadipate + L-glutamate
- LysX, LysW-2-aminoadipate ligase (COG0189; EC 6.3.2.43): EL2594_RS02810 (WP_011413537.1, 293 aa), EL2594_RS05930 (WP_011414126.1, 317 aa), EL2594_RS07310 (WP_011414404.1, 301 aa)
  [amino-group carrier protein]-C-terminal-L-glutamate + L-2-aminoadipate + ATP = [amino-group carrier protein]-C-terminal-N-(1,4-dicarboxybutan-1-yl)-L-glutamine + ADP + phosphate + H(+)
- Saccharopine reductase, EC 1.5.1.10 (COG1748): EL2594_RS04665 (WP_011413872.1, 403 aa)
Not found in this genome: Lys2b (COG3320)
